Organism: Marinobacter segnicrescens. Proteins placed by automatic annotation (unreviewed entries).

Sub-pathway: 5-aminolevulinate from L-glutamyl-tRNA(Glu)
Step 1 of 2: glutamyl-tRNA reductase (EC 1.2.1.70). Genes: hemA (SAMN04487962_103243, A0A1I0B5X7)
  (S)-4-amino-5-oxopentanoate + tRNA(Glu) + NADP(+) = L-glutamyl-tRNA(Glu) + NADPH + H(+) [RHEA:12344]
Step 2 of 2: glutamate-1-semialdehyde 2,1-aminomutase (EC 5.4.3.8). Genes: hemL (SAMN04487962_12412, A0A1I0H775)
  (S)-4-amino-5-oxopentanoate = 5-aminolevulinate [RHEA:14265]

Sub-pathway: coproporphyrinogen-III from 5-aminolevulinate
Step 1 of 4: porphobilinogen synthase (EC 4.2.1.24). Genes: SAMN04487962_11458 (A0A1I0FTS0)
  2 5-aminolevulinate = porphobilinogen + 2 H2O + H(+) [RHEA:24064]
Step 2 of 4: hydroxymethylbilane synthase (EC 2.5.1.61). Genes: hemC (SAMN04487962_11272, A0A1I0FEG8)
  4 porphobilinogen + H2O = hydroxymethylbilane + 4 NH4(+) [RHEA:13185]
Step 3 of 4: uroporphyrinogen-III synthase (EC 4.2.1.75). Genes: SAMN04487962_11273 (A0A1I0FEE1)
  hydroxymethylbilane = uroporphyrinogen III + H2O [RHEA:18965]
Step 4 of 4: uroporphyrinogen decarboxylase (EC 4.1.1.37). Genes: hemE (SAMN04487962_108116, A0A1I0DZR9)
  uroporphyrinogen III + 4 H(+) = coproporphyrinogen III + 4 CO2 [RHEA:19865]

Sub-pathway: protoporphyrinogen-IX from coproporphyrinogen-III (AdoMet route)
Step 1 of 1: coproporphyrinogen dehydrogenase (EC 1.3.98.3). Genes: SAMN04487962_105153 (A0A1I0CH97)
  coproporphyrinogen III + 2 S-adenosyl-L-methionine = protoporphyrinogen IX + 2 5'-deoxyadenosine + 2 L-methionine + 2 CO2 [RHEA:15425]

Sub-pathway: protoporphyrinogen-IX from coproporphyrinogen-III (O2 route)
Step 1 of 1: coproporphyrinogen oxidase (EC 1.3.3.3). Genes: hemF (SAMN04487962_10749, A0A1I0DGK5)
  coproporphyrinogen III + O2 + 2 H(+) = protoporphyrinogen IX + 2 CO2 + 2 H2O [RHEA:18257]

Sub-pathway: protoporphyrin-IX from protoporphyrinogen-IX
Step 1 of 1. Genes: SAMN04487962_1249 (A0A1I0H4Z9), SAMN04487962_1327 (A0A1I0HNW2)
  protoporphyrinogen IX + 3 A = protoporphyrin IX + 3 AH2 [RHEA:62000]

Pathway: protoporphyrin-IX biosynthesis (porphyrin-containing compound metabolism) in Marinobacter segnicrescens.
